Vancomycin resistance - Bradyrhizobium arachidis
KEGG pathway barh01502
Organism: Bradyrhizobium arachidis (Prokaryotes > Bacteria > Alphaproteobacteria > Bradyrhizobium)
Derived from the reference map by orthology, which does not show that the pathway is active here.
Class: Human Diseases > Drug resistance: antimicrobial

[Genes]
  WN72_37800: phospho-N-acetylmuramoyl-pentapeptide-transferase [K01000; EC 2.7.8.13]
  alr (WN72_21985): alanine racemase [K01775; EC 5.1.1.1]
  WN72_37770: D-alanine--D-alanine ligase [K01921; EC 6.3.2.4]
  WN72_37805: UDP-N-acetylmuramoyl-tripeptide--D-alanyl-D-alanine ligase [K01929; EC 6.3.2.10]
  murG (WN72_37785): undecaprenyldiphospho-muramoylpentapeptide beta-N-acetylglucosaminyltransferase [K02563; EC 2.4.1.227]
  WN72_28380: peptidase M15 [K08641; EC 3.4.13.22]
